Carbon fixation in photosynthetic organisms - Vibrio campbellii ATCC BAA-1116
KEGG pathway vha00710
Organism: Vibrio campbellii ATCC BAA-1116 (Prokaryotes > Bacteria > other Gammaproteobacteria > Vibrio)
Projected from a reference pathway through KEGG orthologs, so not all of it need apply to this organism.
Class: Metabolism > Energy metabolism

## CAM (Crassulacean acid metabolism), dark (module M00168, complete in this genome)
1) Phosphoenolpyruvate + CO2 => Oxaloacetate. Orthophosphate + Oxaloacetate <=> H2O + Phosphoenolpyruvate + CO2 (R00345, EC 4.1.1.31). Catalysed by phosphoenolpyruvate carboxylase: VIBHAR_00045.
2) Oxaloacetate => (S)-Malate. (S)-Malate + NAD+ <=> Oxaloacetate + NADH + H+ (R00342, EC 1.1.1.37). Catalysed by malate dehydrogenase: VIBHAR_00795.

## Reductive pentose phosphate cycle (Calvin cycle) (module M00165, partly present)
1) CO2 + D-Ribulose 1,5-bisphosphate => 3-Phospho-D-glycerate. Reaction R00024. No gene is listed for this step.
2) 3-Phospho-D-glycerate => 3-Phospho-D-glyceroyl phosphate. ATP + 3-Phospho-D-glycerate <=> ADP + 3-Phospho-D-glyceroyl phosphate (R01512, EC 2.7.2.3). Catalysed by phosphoglycerate kinase: VIBHAR_03565.
3) 3-Phospho-D-glyceroyl phosphate => D-Glyceraldehyde 3-phosphate. D-Glyceraldehyde 3-phosphate + Orthophosphate + NAD+ <=> 3-Phospho-D-glyceroyl phosphate + NADH + H+ (R01061, EC 1.2.1.12). Catalysed by glyceraldehyde 3-phosphate dehydrogenase (phosphorylating): VIBHAR_03049, VIBHAR_05341.
4) D-Glyceraldehyde 3-phosphate <=> Glycerone phosphate (R01015, EC 5.3.1.1). Catalysed by triosephosphate isomerase (TIM): VIBHAR_00709.
5) D-Glyceraldehyde 3-phosphate + Glycerone phosphate => D-Fructose 1,6-bisphosphate. D-Fructose 1,6-bisphosphate <=> Glycerone phosphate + D-Glyceraldehyde 3-phosphate (R01068, EC 4.1.2.13). Catalysed by fructose-bisphosphate aldolase, class II: VIBHAR_03564.
6) D-Fructose 1,6-bisphosphate => D-Fructose 6-phosphate. D-Fructose 1,6-bisphosphate + H2O <=> D-Fructose 6-phosphate + Orthophosphate (R00762, EC 3.1.3.11). Catalysed by fructose-1,6-bisphosphatase II: VIBHAR_00719; fructose-1,6-bisphosphatase I: VIBHAR_00785.
7) D-Fructose 6-phosphate + D-Glyceraldehyde 3-phosphate <=> D-Erythrose 4-phosphate + D-Xylulose 5-phosphate (R01067, EC 2.2.1.1). Catalysed by transketolase: VIBHAR_03567, VIBHAR_06257.
8) D-Erythrose 4-phosphate + Glycerone phosphate => Sedoheptulose 1,7-bisphosphate. Sedoheptulose 1,7-bisphosphate <=> Glycerone phosphate + D-Erythrose 4-phosphate (R01829, EC 4.1.2.13). Catalysed by fructose-bisphosphate aldolase, class II: VIBHAR_03564.
9) From the product of step 7: D-Erythrose 4-phosphate + D-Fructose 6-phosphate => Sedoheptulose 7-phosphate + D-Glyceraldehyde 3-phosphate. Sedoheptulose 7-phosphate + D-Glyceraldehyde 3-phosphate <=> D-Erythrose 4-phosphate + D-Fructose 6-phosphate (R08575, EC 2.2.1.2). Catalysed by transaldolase: VIBHAR_06256.
10) From the product of step 8: Sedoheptulose 1,7-bisphosphate => Sedoheptulose 7-phosphate. Reaction R01845. No gene is listed for this step.
11) Sedoheptulose 7-phosphate + D-Glyceraldehyde 3-phosphate <=> D-Ribose 5-phosphate + D-Xylulose 5-phosphate (R01641, EC 2.2.1.1). Catalysed by transketolase: VIBHAR_03567, VIBHAR_06257.
12) D-Ribose 5-phosphate <=> D-Ribulose 5-phosphate (R01056, EC 5.3.1.6). Catalysed by ribose 5-phosphate isomerase A: VIBHAR_03555.
13) From the product of step 11: D-Xylulose 5-phosphate => D-Ribulose 5-phosphate. D-Ribulose 5-phosphate <=> D-Xylulose 5-phosphate (R01529, EC 5.1.3.1). Catalysed by ribulose-phosphate 3-epimerase: VIBHAR_00024.
14) D-Ribulose 5-phosphate => D-Ribulose 1,5-bisphosphate. ATP + D-Ribulose 5-phosphate <=> ADP + D-Ribulose 1,5-bisphosphate (R01523, EC 2.7.1.19). Catalysed by phosphoribulokinase: VIBHAR_00074.

## Further reactions
* Oxaloacetate => Phosphoenolpyruvate. ATP + Oxaloacetate <=> ADP + Phosphoenolpyruvate + CO2 (R00341, EC 4.1.1.49). Catalysed by phosphoenolpyruvate carboxykinase (ATP): VIBHAR_00597.
* (S)-Malate <=> Pyruvate + CO2. (S)-Malate + NADP+ <=> Pyruvate + CO2 + NADPH + H+ (R00216, EC 1.1.1.40). Catalysed by malate dehydrogenase (oxaloacetate-decarboxylating)(NADP+): VIBHAR_00051.

## Modules complete in this genome
* CAM (Crassulacean acid metabolism), dark (M00168)
